Organism: Mus musculus
Source: Rat Genome Database disease ontology annotations
Evidence codes: ISO sequence orthology

Genes annotated directly (1):
- Clcn5 (chloride channel, voltage-sensitive 5): ISO from CTD; ISO from OMIM; ISO from ClinVar PMID:10469281

Disease: low molecular weight proteinuria with hypercalciuric nephrocalcinosis
A Dent disease characterized by elevated levels of low molecular weight proteins in the urine, hypercalciuria, and nephrocalcinosis that has material basis in hemizygous or homozygous mutation in the CLCN5 gene on chromosome Xp11.22.
Identifier: DOID:0111815
Synonyms: low molecular weight proteinuria with hypercalciuria and nephrocalcinosis
Parent terms: is a Dent disease; is a nephrocalcinosis; is a Hypercalciuria
